A KEGG organism pathway
Organism: Mariniflexile rhizosphaerae (Prokaryotes > Bacteria > Bacteroidota > Mariniflexile)
Genes are placed on KEGG's reference pathway by orthology. The organism may not use every step.

Genes:
- CJ739_2215: Serine/threonine-protein kinase pkn1 [K13444; EC 1.8.3.7]
- CJ739_3857: hypothetical protein [K24915]
- CJ739_2420: Alpha-N-acetylglucosaminidase (NAGLU) tim-barrel domain protein [K01205; EC 3.2.1.50]
- CJ739_3007: Beta-glucuronidase [K01195; EC 3.2.1.31]
- CJ739_1009: Alpha-L-fucosidase [K01206; EC 3.2.1.51]
- CJ739_2379: Sialidase precursor [K01206; EC 3.2.1.51]
- CJ739_2392: Alpha-L-fucosidase [K01206; EC 3.2.1.51]
- CJ739_2976: Alpha-L-fucosidase [K01206; EC 3.2.1.51]
- CJ739_2988: Alpha-L-fucosidase [K01206; EC 3.2.1.51]
- CJ739_3714: Alpha-L-fucosidase [K01206; EC 3.2.1.51]
- CJ739_2391: Beta-hexosaminidase [K12373; EC 3.2.1.52]
- CJ739_1062: Arylsulfatase [K01135; EC 3.1.6.12]
- CJ739_2389: N(4)-(Beta-N-acetylglucosaminyl)-L-asparaginase precursor [K01444; EC 3.5.1.26]

Name of this pathway: Lysosome - Mariniflexile rhizosphaerae
KEGG pathway marf04142
Class: Cellular Processes > Transport and catabolism

Lysosomes are membrane-delimited organelles in animal cells serving as the cell's main digestive compartment to which all sorts of macromolecules are delivered for degradation. They contain more than 40 hydrolases in an acidic environment (pH of about 5). After synthesis in the ER, lysosomal enzymes are decorated with mannose-6-phosphate residues, which are recognized by mannose-6-phosphate receptors in the trans-Golgi network. They are packaged into clathrin-coated vesicles and are transported to late endosomes. Substances for digestion are acquired by the lysosomes via a series of processes including endocytosis, phagocytosis, and autophagy.
